rosmarinic acid biosynthesis I

Organism: Zea mays Ky21
Source: MaizeGDB_E2P2_Ky21 E2P2 pathway table (computationally predicted pathway/genome database)

Identifier: PWY-5048
Pathway class: Rosmarinate Biosynthesis
Linked pathways: L-tyrosine -> rosmarinic acid biosynthesis II -> L-tyrosine biosynthesis II
Expected taxonomic range: Tracheophyta
Expected taxonomic range: Tracheophyta
References: PMID 12482446, 12721853, 16133208, 11943155, 5484678, 15284489

Summary (from the reference record of this pathway):
General background: Rosmarinic acid (RA) is an ester of caffeic acid and 3,4-dihydrophenyllactic acid and is widely spread in species of the Lamiaceae and Boraginaceae [PMID 12482446] but also occurs in lower plants such as ferns and hornworts [PMID 12721853]. Beside rosmarinic acid its 3'-O-β-glucoside (rosmarinic acid 3'-O-β-glucoside) has been identified in the hornwort Anthoceros agrestis [PMID 16133208] accumulating up to 1% of the cell dry weight. Other rosmarinic acid derivatives of biological importance are lithospermic acid, a conjugate of rosmarinic acid and caffeic acid, and lithospermic acid B a dimer of rosmarinic acid [PMID 12482446]. The biosynthesis of rosmarinic acid has been extensively studied for two reasons. Rosmarinic acid has been shown to be a useful compound with regard to medicine virtue and as food additive. In addition, RA is considered as a preformed, constitutively accumulated compound involved in the defense against microbes. The other reason was the challenge to unravel the interesting biosynthesis consisting of two parallel biosynthetic pathways that have to be regulated in a coordinated manner [PMID 11943155]. About the pathway: The first report about the biosynthetic route of rosmarinic acid was published in 1970 [PMID 5484678] demonstrating the involvement of two aromatic amino acids, L-tyrosine and L-phenylalanine in the biogenesis of rosmarinate. Since then the entire pathway has been elucidated, mostly in Coleus blumei (syn. Solenostemon scutellarioides - Lamiaceae family) including most of the involved enzymatic steps. Coumaroyl-CoA is one of the essential components being used for the assembly of rosmarinic acid. It is derived from L-phenylalanine in three well characterized enzymatic steps in plants catalyzed by L-phenylalanine-ammonia-lyase (PAL), cinnamic acid 4-hydroxylase (C4H) and 4-coumaric acid-CoA ligase (4CL) (compare phenylpropanoid biosynthesis, initial reactions). Some of those enzymes have been purified from lower plants like hornworts as well [PMID 12721853] indicating that the general biosynthetic route of rosmarinic acid seems to be identical in higher and lower plants. The other metabolic branch contributing to the biosynthesis of RA originates from L-tyrosine resulting in the formation of 4-hydroxyphenyllactate (4HPL). The two moieties of the parallel pathways are connected by rosmarinic acid synthase (RAS) catalyzing a transesterification reaction. The RAS accepted caffeoyl-CoA and 3,4-dihydroxyphenyllactic acid (DHPL) resulting in the formation of rosmarinic acid. It should be noted that only the R(+)-stereoisomer of 3,4-dihydroxyphenyllactic acid is accepted by the RAS. On the other side 4-coumaroyl-CoA and either DHPL or its monohydroxylated isomer, 4-hydroxyphenyllactic acid (pHPL) was converted to their corresponding coumaroyl-hydroxyphenyllactates. The enzymatic capability of RAS and the precedent enzyme hydroxypuruvate reductase [PMID 15284489] to accept different substrates (mono- or dihydroxylated forms of phenyllactates/phenylacetates) prompted the proposition for a potential second biosynthetic route for RA (rosmarinic acid biosynthesis II). The last steps in this pathway are catalyzed by two cytochrome P450 dependent monooxygenases introducing hydroxyl groups to the 3- and 3'-position of 4-coumaroyl-4'-hydroxyphenyllactate [PMID 11943155]. Whereas the 3-hydroxylation of this hydroxycinnamic acid ester has been established the 3'-hydroxylation has yet to be fully characterized.

Reactions in order:
1. L-phenylalanine => trans-cinnamate + ammonium (EC 4.3.1.25, 4.3.1.24; PHENYLALANINE-AMMONIA-LYASE-RXN)
   no enzyme is linked to this step in the database
2. H+ + trans-cinnamate + dioxygen + NADPH => H2O + NADP+ + 4-coumarate (EC 1.14.13.11; TRANS-CINNAMATE-4-MONOOXYGENASE-RXN)
   no enzyme is linked to this step in the database
3. 4-coumarate + coenzyme A + ATP => (E)-4-coumaroyl-CoA + AMP + diphosphate (EC 6.2.1.12; 4-COUMARATE--COA-LIGASE-RXN)
   enzyme: 4-coumarate--CoA ligase, encoded by Zm00031ab002700, Zm00031ab004620, Zm00031ab042440, Zm00031ab050870, Zm00031ab184900, Zm00031ab195210, Zm00031ab243290, Zm00031ab310360, Zm00031ab404810, Zm00031ab420000
4. (R+)-3-(4-hydroxyphenyl)lactate + (E)-4-coumaroyl-CoA => 4-coumaroyl-4'-hydroxyphenyllactate + coenzyme A (EC 2.3.1.-; RXN-7626)
   no enzyme is linked to this step in the database
5. 4-coumaroyl-4'-hydroxyphenyllactate + a reduced [NADPH-hemoprotein reductase] + dioxygen => 4-coumaroyl-3',4'-dihydroxyphenyllactate + an oxidized [NADPH-hemoprotein reductase] + H2O (EC 1.14.14.-; RXN-7630)
   no enzyme is linked to this step in the database
6. 4-coumaroyl-3',4'-dihydroxyphenyllactate + a reduced [NADPH-hemoprotein reductase] + dioxygen => rosmarinate + an oxidized [NADPH-hemoprotein reductase] + H2O (EC 1.14.14.-; RXN-7631)
   no enzyme is linked to this step in the database
7. 4-coumaroyl-4'-hydroxyphenyllactate + a reduced [NADPH-hemoprotein reductase] + dioxygen => caffeoyl-4'-hydroxyphenyllactate + an oxidized [NADPH-hemoprotein reductase] + H2O (EC 1.14.14.-; RXN-7628)
   no enzyme is linked to this step in the database
   follows step 4
8. caffeoyl-4'-hydroxyphenyllactate + a reduced [NADPH-hemoprotein reductase] + dioxygen => rosmarinate + an oxidized [NADPH-hemoprotein reductase] + H2O (EC 1.14.14.-; RXN-7629)
   no enzyme is linked to this step in the database
9. L-tyrosine + 2-oxoglutarate <=> 3-(4-hydroxyphenyl)pyruvate + L-glutamate (EC 2.6.1.1, 2.6.1.57, 2.6.1.5, 2.6.1.27; TYROSINE-AMINOTRANSFERASE-RXN)
   enzyme: aspartate transaminase, encoded by Zm00031ab126460, Zm00031ab127070, Zm00031ab142300, Zm00031ab292730, Zm00031ab294470, Zm00031ab350340, Zm00031ab350610
10. 3-(4-hydroxyphenyl)pyruvate + NAD(P)H + H+ => (R+)-3-(4-hydroxyphenyl)lactate + NAD(P)+ (EC 1.1.1.237; 1.1.1.222-RXN)
   enzyme: hydroxyphenylpyruvate reductase, encoded by Zm00031ab029000, Zm00031ab352820

Genes (19): Zm00031ab002700, Zm00031ab004620, Zm00031ab042440, Zm00031ab050870, Zm00031ab184900, Zm00031ab195210, Zm00031ab243290, Zm00031ab310360, Zm00031ab404810, Zm00031ab420000, Zm00031ab126460, Zm00031ab127070, Zm00031ab142300, Zm00031ab292730, Zm00031ab294470, Zm00031ab350340, Zm00031ab350610, Zm00031ab029000, Zm00031ab352820
